Organism: Alishewanella agri BL06. Proteins placed by automatic annotation (unreviewed entries).

Sub-pathway: L-alanine and anthranilate from L-kynurenine
Step 1 of 1: kynureninase (EC 3.7.1.3). Genes: kynU (AGRI_05697, I8U8E1)
  3-hydroxy-L-kynurenine + H2O = 3-hydroxyanthranilate + L-alanine + H(+) [RHEA:25143]
  L-kynurenine + H2O = anthranilate + L-alanine + H(+) [RHEA:16813]

Pathway: L-kynurenine degradation (amino-acid degradation) in Alishewanella agri BL06.
